# Cell cycle organisation > cytokinesis > cell-plate formation > SNARE cell-plate vesicle fusion complex

Organism: Schrenkiella parvula
Source: MapMan bin assignment (PLAZA 5.0)

Cell cycle organisation > cytokinesis > cell-plate formation > SNARE cell-plate vesicle fusion complex > Qa-SNARE component KNOLLE (1):
- Sp1g07220

Cell cycle organisation > cytokinesis > cell-plate formation > SNARE cell-plate vesicle fusion complex > Qb-SNARE component NPSN11 (1):
Sp4g17410

Cell cycle organisation > cytokinesis > cell-plate formation > SNARE cell-plate vesicle fusion complex > Qc-SNARE component SYP71 (3):
- Sp3g08090
- Sp5g01950
- Sp5g16030

Cell cycle organisation > cytokinesis > cell-plate formation > SNARE cell-plate vesicle fusion complex > R-SNARE component VAMP721/VAMP722 (5):
Sp1g03580, Sp4g15440, Sp1g03590, Sp7g14140, Sp4g15000

Identifier: 13.4.2.3
Parent bin: Cell cycle organisation > cytokinesis > cell-plate formation
Child terms with annotated genes: Cell cycle organisation > cytokinesis > cell-plate formation > SNARE cell-plate vesicle fusion complex > Qa-SNARE component KNOLLE (1); Cell cycle organisation > cytokinesis > cell-plate formation > SNARE cell-plate vesicle fusion complex > Qb-SNARE component NPSN11 (1); Cell cycle organisation > cytokinesis > cell-plate formation > SNARE cell-plate vesicle fusion complex > Qc-SNARE component SYP71 (3); Cell cycle organisation > cytokinesis > cell-plate formation > SNARE cell-plate vesicle fusion complex > R-SNARE component VAMP721/VAMP722 (5)
